Valine, leucine and isoleucine degradation - Tenacibaculum mesophilum
KEGG pathway tmp00280
Organism: Tenacibaculum mesophilum (Prokaryotes > Bacteria > Bacteroidota > Tenacibaculum)
Derived from the reference map by orthology, which does not show that the pathway is active here.
Only part of this genome's gene assignments is listed here.
Class: Metabolism > Amino acid metabolism

[Propanoyl-CoA metabolism, propanoyl-CoA => succinyl-CoA (module M00741, partly present)]
1) Propanoyl-CoA => (S)-Methylmalonyl-CoA. ATP + Propanoyl-CoA + HCO3- <=> ADP + Orthophosphate + (S)-Methylmalonyl-CoA (R01859, EC 6.4.1.3). Catalysed by propionyl-CoA carboxylase beta subunit: F9Y86_06135.
2) (S)-Methylmalonyl-CoA <=> (R)-Methylmalonyl-CoA. (R)-Methylmalonyl-CoA <=> (S)-Methylmalonyl-CoA (R02765, EC 5.1.99.1). Catalysed by methylmalonyl-CoA/ethylmalonyl-CoA epimerase: mce (F9Y86_09510).
3) (R)-Methylmalonyl-CoA <=> Succinyl-CoA (R00833, EC 5.4.99.2). Catalysed by methylmalonyl-CoA mutase: F9Y86_04555, scpA (F9Y86_04565).

[Further reactions]
- L-Leucine <=> 4-Methyl-2-oxopentanoate. L-Leucine + 2-Oxoglutarate <=> 4-Methyl-2-oxopentanoate + L-Glutamate (R01090, EC 2.6.1.42). Catalysed by branched-chain amino acid aminotransferase: F9Y86_10600, F9Y86_13145, F9Y86_14395.
- Enzyme N6-(dihydrolipoyl)lysine => Enzyme N6-(lipoyl)lysine. Enzyme N6-(dihydrolipoyl)lysine + NAD+ <=> Enzyme N6-(lipoyl)lysine + NADH + H+ (R07618, EC 1.8.1.4). Catalysed by dihydrolipoyl dehydrogenase: lpdA (F9Y86_10940), lpdA (F9Y86_13830).
- 3-Methylcrotonyl-CoA => 3-Methylglutaconyl-CoA. ATP + 3-Methylcrotonyl-CoA + HCO3- <=> ADP + Orthophosphate + 3-Methylglutaconyl-CoA (R04138, EC 6.4.1.4). Catalysed by 3-methylcrotonyl-CoA carboxylase beta subunit: F9Y86_13735.
- (S)-3-Hydroxy-3-methylglutaryl-CoA => Acetoacetate. (S)-3-Hydroxy-3-methylglutaryl-CoA <=> Acetyl-CoA + Acetoacetate (R01360, EC 4.1.3.4). Catalysed by hydroxymethylglutaryl-CoA lyase: F9Y86_01455.
- L-Leucine <=> 4-Methyl-2-oxopentanoate. L-Leucine + H2O + NAD+ <=> 4-Methyl-2-oxopentanoate + Ammonia + NADH + H+ (R01088, EC 1.4.1.9). Catalysed by leucine dehydrogenase: F9Y86_12940.
- 2-Methylacetoacetyl-CoA => Propanoyl-CoA + Acetyl-CoA. Propanoyl-CoA + Acetyl-CoA <=> CoA + 2-Methylacetoacetyl-CoA (R00927, EC 2.3.1.16). Catalysed by acetyl-CoA acyltransferase: F9Y86_04175.
- Acetyl-CoA <=> Acetoacetyl-CoA. 2 Acetyl-CoA <=> CoA + Acetoacetyl-CoA (R00238, EC 2.3.1.16, 2.3.1.9). Catalysed by acetyl-CoA C-acetyltransferase: F9Y86_12345; acetyl-CoA acyltransferase: F9Y86_04175.
- (S)-Methylmalonate semialdehyde => Methylmalonate. (S)-Methylmalonate semialdehyde + NAD+ + H2O <=> Methylmalonate + NADH + H+ (R03869, EC 1.2.1.3). Catalysed by aldehyde dehydrogenase (NAD+): F9Y86_05555.
- Acetoacetate <=> Acetoacetyl-CoA. Succinyl-CoA + Acetoacetate <=> Succinate + Acetoacetyl-CoA (R00410, EC 2.8.3.5). Catalysed by 3-oxoacid CoA-transferase subunit A: F9Y86_07230; 3-oxoacid CoA-transferase subunit B: F9Y86_07225.
- L-Valine <=> 3-Methyl-2-oxobutanoic acid. L-Valine + 2-Oxoglutarate <=> 3-Methyl-2-oxobutanoic acid + L-Glutamate (R01214, EC 2.6.1.42). Catalysed by branched-chain amino acid aminotransferase: F9Y86_10600, F9Y86_13145, F9Y86_14395.
- L-Valine <=> 3-Methyl-2-oxobutanoic acid. L-Valine + H2O + NAD+ <=> 3-Methyl-2-oxobutanoic acid + Ammonia + NADH + H+ (R01434, EC 1.4.1.9). Catalysed by leucine dehydrogenase: F9Y86_12940.
- L-Isoleucine <=> (S)-3-Methyl-2-oxopentanoic acid. L-Isoleucine + 2-Oxoglutarate <=> (S)-3-Methyl-2-oxopentanoic acid + L-Glutamate (R02199, EC 2.6.1.42). Catalysed by branched-chain amino acid aminotransferase: F9Y86_10600, F9Y86_13145, F9Y86_14395.
